# Ether lipid metabolism - Pediculus humanus corporis (human body louse)
KEGG pathway phu00565
Organism: Pediculus humanus corporis (human body louse) (Eukaryotes > Animals > Insects > other Insecta)
Projected from a reference pathway through KEGG orthologs, so not all of it need apply to this organism.
Class: Metabolism > Lipid metabolism

[Reactions]
* O-1-Alk-1-enyl-2-acyl-sn-glycero-3-phosphoethanolamine => 1-(1-Alkenyl)-sn-glycero-3-phosphoethanolamine. O-1-Alk-1-enyl-2-acyl-sn-glycero-3-phosphoethanolamine + H2O <=> 1-(1-Alkenyl)-sn-glycero-3-phosphoethanolamine + Carboxylate (R07379, EC 3.1.1.4). Catalysed by secretory phospholipase A2: Phum_PHUM494830, Phum_PHUM448360, Phum_PHUM138380; phospholipase B1, membrane-associated: Phum_PHUM596330; calcium-independent phospholipase A2: Phum_PHUM565780.
* 1-(1-Alkenyl)-sn-glycero-3-phosphoethanolamine => 1-(1-Alkenyl)-sn-glycero-3-phosphate. 1-(1-Alkenyl)-sn-glycero-3-phosphoethanolamine + H2O <=> 1-(1-Alkenyl)-sn-glycero-3-phosphate + Ethanolamine (R07388, EC 3.1.4.39). Catalysed by lysophospholipase D: Phum_PHUM437800.
* O-1-Alk-1-enyl-2-acyl-sn-glycero-3-phosphoethanolamine <=> 1-Alkenyl-2-acylglycerol. O-1-Alk-1-enyl-2-acyl-sn-glycero-3-phosphoethanolamine + CMP <=> 1-Alkenyl-2-acylglycerol + CDP-ethanolamine (R07384, EC 2.7.8.1). Catalysed by ethanolaminephosphotransferase: Phum_PHUM456100; choline/ethanolamine phosphotransferase: Phum_PHUM503300.
* O-1-Alk-1-enyl-2-acyl-sn-glycero-3-phosphoethanolamine => 2-Acyl-1-(1-alkenyl)-sn-glycero-3-phosphate. O-1-Alk-1-enyl-2-acyl-sn-glycero-3-phosphoethanolamine + H2O <=> 2-Acyl-1-(1-alkenyl)-sn-glycero-3-phosphate + Ethanolamine (R07385, EC 3.1.4.4). Catalysed by phospholipase D1/2: Phum_PHUM612110; phospholipase D3/4: Phum_PHUM283480.
* 1-Alkyl-2-acetyl-sn-glycerol => 2-Acetyl-1-alkyl-sn-glycero-3-phosphocholine. CDP-choline + 1-Alkyl-2-acetyl-sn-glycerol <=> CMP + 2-Acetyl-1-alkyl-sn-glycero-3-phosphocholine (R04321, EC 2.7.8.2). Catalysed by choline/ethanolamine phosphotransferase: Phum_PHUM503300.
* 2-Acetyl-1-alkyl-sn-glycero-3-phosphocholine => 1-Organyl-2-lyso-sn-glycero-3-phosphocholine. 2-Acetyl-1-alkyl-sn-glycero-3-phosphocholine + H2O <=> 1-Organyl-2-lyso-sn-glycero-3-phosphocholine + Acetate (R04452, EC 3.1.1.47). Catalysed by platelet-activating factor acetylhydrolase: Phum_PHUM331850; platelet-activating factor acetylhydrolase IB subunit alpha: Phum_PHUM438100; platelet-activating factor acetylhydrolase IB subunit beta/gamma: Phum_PHUM569490.
* 1-Organyl-2-lyso-sn-glycero-3-phosphocholine => 2-Acetyl-1-alkyl-sn-glycero-3-phosphocholine. Acetyl-CoA + 1-Organyl-2-lyso-sn-glycero-3-phosphocholine <=> CoA + 2-Acetyl-1-alkyl-sn-glycero-3-phosphocholine (R03437, EC 2.3.1.67). Catalysed by lysophosphatidylcholine acyltransferase / lyso-PAF acetyltransferase: Phum_PHUM293230.
* 1-Organyl-2-lyso-sn-glycero-3-phosphocholine => 1-Radyl-2-acyl-sn-glycero-3-phosphocholine. Acyl-CoA + 1-Organyl-2-lyso-sn-glycero-3-phosphocholine <=> CoA + 1-Radyl-2-acyl-sn-glycero-3-phosphocholine (R03438, EC 2.3.1.23). Catalysed by lysophosphatidylcholine acyltransferase / lyso-PAF acetyltransferase: Phum_PHUM293230.
* 1-Radyl-2-acyl-sn-glycero-3-phosphocholine => 1-Organyl-2-lyso-sn-glycero-3-phosphocholine. 1-Radyl-2-acyl-sn-glycero-3-phosphocholine + H2O <=> 1-Organyl-2-lyso-sn-glycero-3-phosphocholine + Carboxylate (R07387, EC 3.1.1.4). Catalysed by secretory phospholipase A2: Phum_PHUM494830, Phum_PHUM448360, Phum_PHUM138380; phospholipase B1, membrane-associated: Phum_PHUM596330; calcium-independent phospholipase A2: Phum_PHUM565780.
* 2-Acyl-1-alkyl-sn-glycero-3-phosphate => 1-Alkyl-2-acylglycerol. 2-Acyl-1-alkyl-sn-glycero-3-phosphate + H2O <=> 1-Alkyl-2-acylglycerol + Orthophosphate (R04162, EC 3.1.3.4). Catalysed by phospholipid phosphatase: Phum_PHUM593970, Phum_PHUM389600.
* 1-Alkyl-2-acylglycerol => 1-Alkyl-2-acylglycerophosphoethanolamine. CDP-ethanolamine + 1-Alkyl-2-acylglycerol <=> CMP + 1-Alkyl-2-acylglycerophosphoethanolamine (R06364, EC 2.7.8.1). Catalysed by ethanolaminephosphotransferase: Phum_PHUM456100; choline/ethanolamine phosphotransferase: Phum_PHUM503300.
* 1-Alkyl-2-acylglycerol => 1-Radyl-2-acyl-sn-glycero-3-phosphocholine. 1-Alkyl-2-acylglycerol + CDP-choline <=> 1-Radyl-2-acyl-sn-glycero-3-phosphocholine + CMP (R07389, EC 2.7.8.2). Catalysed by choline/ethanolamine phosphotransferase: Phum_PHUM503300.
* Acylglycerone phosphate => O-Alkylglycerone phosphate. Acylglycerone phosphate + Long-chain alcohol <=> O-Alkylglycerone phosphate + Long-chain acid anion (R04311, EC 2.5.1.26). Catalysed by alkyldihydroxyacetonephosphate synthase: Phum_PHUM234530.

[Compounds on the reference map, across all species]
sn-Glycero-3-phosphocholine; Plasmenylcholine; sn-Glycero-3-phosphoethanolamine; 2-Acetyl-1-alkyl-sn-glycero-3-phosphate; 1-Alkyl-sn-glycerol; 1-Alkyl-2-acylglycerol; Acylglycerone phosphate; 1-Alkenyl-2-acylglycerol; O-Alkylglycerone phosphate; 1-Alkyl-2-acetyl-sn-glycerol; 1-Alkyl-sn-glycero-3-phosphate; 1-Organyl-2-lyso-sn-glycero-3-phosphocholine; 1-O-Alkyl-2-acetyl-3-acyl-sn-glycerol; 1-Alkyl-2-acylglycerophosphoethanolamine; 1-(1-Alkenyl)-sn-glycero-3-phosphocholine; 2-Acetyl-1-alkyl-sn-glycero-3-phosphocholine; 1-(1-Alkenyl)-sn-glycero-3-phosphoethanolamine; O-1-Alk-1-enyl-2-acyl-sn-glycero-3-phosphoethanolamine; 1-Radyl-2-acyl-sn-glycero-3-phosphocholine; 2-Acyl-1-alkyl-sn-glycero-3-phosphate; 1-(1-Alkenyl)-sn-glycerol; 1-(1-Alkenyl)-sn-glycero-3-phosphate; 2-Acyl-1-(1-alkenyl)-sn-glycero-3-phosphate; Seminolipid; Galactosyl-1-alkyl-2-acylglycerol

[Related pathways]
* Glycerophospholipid metabolism
